Organism: Xenorhabdus kozodoii. Proteins placed by automatic annotation (unreviewed entries).

Other members. Genes: Xkoz_02142 (A0A2D0LC42)

Pathway: alginate biosynthesis (glycan biosynthesis) in Xenorhabdus kozodoii.
